Pathway: Monobactam biosynthesis - Cedecea davisae
KEGG pathway cdav00261
Organism: Cedecea davisae (Prokaryotes > Bacteria > Enterobacteria > Cedecea)
Genes are placed on KEGG's reference pathway by orthology. The organism may not use every step.
Only part of this genome's gene assignments is listed here.
Class: Metabolism > Biosynthesis of other secondary metabolites

[Reactions]
* L-Aspartate => 4-Phospho-L-aspartate. ATP + L-Aspartate <=> ADP + 4-Phospho-L-aspartate (R00480, EC 2.7.2.4). Catalysed by aspartate kinase: lysC (ACG1VR_21630); bifunctional aspartokinase / homoserine dehydrogenase 1: thrA (ACG1VR_19660).
* Sulfate => Adenylyl sulfate. ATP + Sulfate <=> Diphosphate + Adenylyl sulfate (R00529, EC 2.7.7.4). Catalysed by sulfate adenylyltransferase subunit 1: cysN (ACG1VR_03975); sulfate adenylyltransferase subunit 2: cysD (ACG1VR_03970).
* (2S,4S)-4-Hydroxy-2,3,4,5-tetrahydrodipicolinate => 2,3,4,5-Tetrahydrodipicolinate. 2,3,4,5-Tetrahydrodipicolinate + NAD+ + H2O <=> (2S,4S)-4-Hydroxy-2,3,4,5-tetrahydrodipicolinate + NADH + H+ (R04198, EC 1.17.1.8). Catalysed by 4-hydroxy-tetrahydrodipicolinate reductase: dapB (ACG1VR_19555).
* (2S,4S)-4-Hydroxy-2,3,4,5-tetrahydrodipicolinate => 2,3,4,5-Tetrahydrodipicolinate. 2,3,4,5-Tetrahydrodipicolinate + NADP+ + H2O <=> (2S,4S)-4-Hydroxy-2,3,4,5-tetrahydrodipicolinate + NADPH + H+ (R04199, EC 1.17.1.8). Catalysed by 4-hydroxy-tetrahydrodipicolinate reductase: dapB.

[Other genes on the map]
* asd (ACG1VR_01115): aspartate-semialdehyde dehydrogenase [K00133; EC 1.2.1.11]
